L-tryptophan degradation via kynurenine pathway in Salinomyces thailandicus

Class: Amino-acid degradation. Proteins placed by automatic annotation (unreviewed entries).

Sub-pathway: L-kynurenine from L-tryptophan
Step 2 of 2: arylformamidase (EC 3.5.1.9). Genes: B0A50_03009 (A0A4U0U2H4)
  N-formyl-L-kynurenine + H2O = L-kynurenine + formate + H(+) [RHEA:13009]
